Path2Models BMID000000140258: D-Glutamine and D-glutamate metabolism
Organism: Branchiostoma floridae
4 reactions and 5 genes.
The model assigns no subsystems; reactions are grouped by the KEGG pathway of their KEGG reaction, so a group may be only a fragment of its pathway. Arrows are two-way because the pipeline did not curate directions.

reaction | equation | compartment | EC | gene rule | PMID
L-Glutamine amidohydrolase | H2O + L-glutamine zwitterion <=> NH4(+) + L-glutamate | intracellular | 1.4.1.13, 1.4.7.1, 3.5.1.2, 3.5.1.38, 4.3.3.6, 6.3.5.4, 6.3.5.5 | BRAFLDRAFT_57682 or BRAFLDRAFT_124935 or BRAFLDRAFT_87579 | -
L-glutamate:NAD+ oxidoreductase (deaminating) | H2O + NAD(+) + L-glutamate <=> H(+) + NADH(2-) + NH4(+) + 2-oxoglutarate | intracellular | 1.4.1.2, 1.4.1.3, 1.4.1.4 | BRAFLDRAFT_130686 or BRAFLDRAFT_129259 | -
L-Glutamate:NADP+ oxidoreductase (deaminating) | H2O + NADP(+) + L-glutamate <=> H(+) + NH4(+) + 2-oxoglutarate + NADPH | intracellular | 1.4.1.13, 1.4.1.2, 1.4.1.3, 1.4.1.4 | BRAFLDRAFT_130686 or BRAFLDRAFT_129259 | -
D-Glutamine amidohydrolase | NH4(+) + D-glutamate <=> D-glutamine + H2O | intracellular | 3.5.1.2, 3.5.1.35, 3.5.1.38 | BRAFLDRAFT_57682 | -